Regulon: Tp57577_TGAC_v2_gene27043 targets
Species: Trifolium pratense
Database: PlantRegMap
Method: promoter motif matches that lie in conserved elements or pass the FunTFBS conservation filter

Targets with a functional binding site (FunTFBS) (10):
Tp57577_TGAC_v2_gene16664, Tp57577_TGAC_v2_gene15831, Tp57577_TGAC_v2_gene28356, Tp57577_TGAC_v2_gene1048, Tp57577_TGAC_v2_gene25987, Tp57577_TGAC_v2_gene5935, Tp57577_TGAC_v2_gene12276, Tp57577_TGAC_v2_gene1836, Tp57577_TGAC_v2_gene11573, Tp57577_TGAC_v2_gene18082

Targets with a motif in a conserved element (26):
Tp57577_TGAC_v2_gene23545, Tp57577_TGAC_v2_gene3399, Tp57577_TGAC_v2_gene12240, Tp57577_TGAC_v2_gene10084, Tp57577_TGAC_v2_gene33134, Tp57577_TGAC_v2_gene24858, Tp57577_TGAC_v2_gene6407, Tp57577_TGAC_v2_gene11287, Tp57577_TGAC_v2_gene34874, Tp57577_TGAC_v2_gene14399, Tp57577_TGAC_v2_gene14765, Tp57577_TGAC_v2_gene19553, Tp57577_TGAC_v2_gene32676, Tp57577_TGAC_v2_gene33934, Tp57577_TGAC_v2_gene31910, Tp57577_TGAC_v2_gene37178, Tp57577_TGAC_v2_gene24848, Tp57577_TGAC_v2_gene15619, Tp57577_TGAC_v2_gene11284, Tp57577_TGAC_v2_gene12484, Tp57577_TGAC_v2_gene26661, Tp57577_TGAC_v2_gene33994, Tp57577_TGAC_v2_gene10731, Tp57577_TGAC_v2_gene34120, Tp57577_TGAC_v2_gene3849,
Tp57577_TGAC_v2_gene25025
